lactose and galactose degradation I

Organism: Listeria monocytogenes 10403S
Source: 10403s_RastCyc 1.0.2.1
This pathway was predicted computationally in this organism.

Identifier: LACTOSECAT-PWY
Synonyms: lactose degradation 1; lactose 6-P degradation I; lactose 6-phosphate degradation; lactose 6'-phosphate degradation
Pathway class: Lactose Degradation; Galactose Degradation
Linked pathways: D-galactose 6-phosphate -> galactose phosphotransferase; lactose 6-phosphate -> lactose phosphotransferase
Evidence: computational

Reaction steps:
1. lactose 6-phosphate + H2O => D-galactose 6-phosphate + β-D-glucose (EC 3.2.1.85; LACTOSE6P-HYDROXY-RXN)
   enzyme: phospho-β-galactosidase, encoded by LMRG_02568; evidence: computational, PMID 15189570
2. D-galactose 6-phosphate => tagatose-6-phosphate (EC 5.3.1.26; LACTOSE-6-PHOSPHATE-ISOMERASE-RXN)
   no enzyme is linked to this step in the database
3. tagatose-6-phosphate + ATP => H+ + tagatose-1,6-bisphosphate + ADP (EC 2.7.1.144; TAGAKIN-RXN)
   enzyme: FIG018585: Tagatose-6-phosphate kinase (EC 2.7.1.144) / 1-phosphofructokinase (EC 2.7.1.56), encoded by LMRG_01246
4. tagatose-1,6-bisphosphate => dihydroxyacetone phosphate + D-glyceraldehyde 3-phosphate (EC 4.1.2.40; TAGAALDOL-RXN)
   enzyme: Tagatose 1,6-diphosphate aldolase, encoded by lacD (LMRG_00221)
   enzyme: Tagatose-1,6-bisphosphate aldolase AgaY (EC 4.1.2.-), encoded by LMRG_02806

Genes (4): LMRG_02568, LMRG_01246, lacD, LMRG_02806
